One subsystem of EMBL GEMs Bacillus clarkii DSM 8720, a genome-scale metabolic model of Bacillus clarkii DSM 8720: 14 reactions and 20 genes.
The model file names no subsystems; reactions are grouped by the subsystem or pathway that their identifiers have in BiGG, VMH, KEGG or MetaCyc, so a group may be only a fragment of its pathway.

reaction | equation | compartment | EC | gene rule | PMID
Aspartate kinase | L-Aspartate + ATP ⇌ 4-Phospho-L-aspartate + ADP | cytosol | 2.7.2.4 | WP_078595119.1 or WP_078595646.1 | -
Aspartate-semialdehyde dehydrogenase | L-Aspartate 4-semialdehyde + Nicotinamide adenine dinucleotide phosphate + Phosphate ⇌ 4-Phospho-L-aspartate + H+ + Nicotinamide adenine dinucleotide phosphate - reduced | cytosol | 1.2.1.11 | WP_078595645.1 | -
L-allo-threonine dehydrogenase | L-Allo-threonine + Nicotinamide adenine dinucleotide phosphate ⇌ L-2-Amino-3-oxobutanoate + H+ + Nicotinamide adenine dinucleotide phosphate - reduced | cytosol | 1.1.1.381 | WP_078595852.1 | -
Homoserine dehydrogenase (NADPH) | L-Homoserine + Nicotinamide adenine dinucleotide phosphate ⇌ L-Aspartate 4-semialdehyde + H+ + Nicotinamide adenine dinucleotide phosphate - reduced | cytosol | 1.1.1.3 | WP_078594128.1 or WP_078594528.1 | -
Dihydrodipicolinate synthase | L-Aspartate 4-semialdehyde + Pyruvate → 2,3-Dihydrodipicolinate + H+ + 2 H2O | cytosol | - | WP_078593858.1 or WP_078594070.1 or WP_078595647.1 | -
Dihydrodipicolinate reductase (NADPH) | 2,3-Dihydrodipicolinate + H+ + Nicotinamide adenine dinucleotide phosphate - reduced → Nicotinamide adenine dinucleotide phosphate + 2,3,4,5-Tetrahydrodipicolinate | cytosol | 1.3.1.26 | WP_078596896.1 | -
Tetrahydrodipicolinate succinylase | H2O + Succinyl-CoA + 2,3,4,5-Tetrahydrodipicolinate → Coenzyme A + N-Succinyl-2-L-amino-6-oxoheptanedioate | cytosol | 2.3.1.117 | WP_078594397.1 | -
Succinyldiaminopimelate transaminase | 2-Oxoglutarate + N-Succinyl-LL-2,6-diaminoheptanedioate ⇌ L-Glutamate + N-Succinyl-2-L-amino-6-oxoheptanedioate | cytosol | 2.6.1.17 | WP_078595370.1 | -
Homoserine kinase | ATP + L-Homoserine → ADP + H+ + O-Phospho-L-homoserine | cytosol | 2.7.1.39 | WP_078594124.1 | -
Threonine synthase | H2O + O-Phospho-L-homoserine → Phosphate + L-Threonine | cytosol | 4.2.3.1 | WP_078594126.1 | -
Succinyl-diaminopimelate desuccinylase | H2O + N-Succinyl-LL-2,6-diaminoheptanedioate → LL-2,6-Diaminoheptanedioate + Succinate | cytosol | 3.5.1.18 | WP_078592886.1 or WP_078593970.1 or WP_078594978.1 | -
Diaminopimelate epimerase | LL-2,6-Diaminoheptanedioate ⇌ Meso-2,6-Diaminoheptanedioate | cytosol | 5.1.1.7 | WP_078594627.1 | -
Diaminopimelate decarboxylase | Meso-2,6-Diaminoheptanedioate + H+ → CO2 + L-Lysine | cytosol | 4.1.1.20 | WP_078596988.1 | -
Lysine decarboxylase | H+ + L-Lysine → 1,5-Diaminopentane + CO2 | cytosol | 4.1.1.18 | WP_078593277.1 | -

Subsystem: Threonine and Lysine Metabolism